# Protein homeostasis > ubiquitin-proteasome system > 26S proteasome > 20S core particle > alpha-type components > component alpha type-5

Organism: Cenchrus purpureus
Source: MapMan bin assignment (PLAZA 5.0)

Genes assigned to this bin (4):
- GWHGAORA043370
- GWHGAORA060823
- GWHGAORA001351
- GWHGAORA025374

Identifier: 19.2.5.1.1.5
Parent bin: Protein homeostasis > ubiquitin-proteasome system > 26S proteasome > 20S core particle > alpha-type components
